# Cell division > peroxisome de novo formation > PEX3-recruiting component PEX16

Organism: Cucumis sativus
Source: MapMan bin assignment (MapMan store resource 536)

Genes assigned to this bin (1):
- csav3_6g005940

Identifier: 13.7.3
Parent bin: Cell division > peroxisome de novo formation
